Organism: Edaphochlamys debaryana. Proteins placed by automatic annotation (unreviewed entries).

Other members. Genes: HYH03_016575 (A0A835XIW0), HYH03_010459 (A0A835XU77), HYH03_010929 (A0A835Y0X8), HYH03_010221 (A0A835Y2L7), HYH03_014438 (A0A836BTK8), HYH03_012186 (A0A836BUA8), HYH03_006812 (A0A836BZX3), HYH03_001267 (A0A836C635)

Pathway: glycosylphosphatidylinositol-anchor biosynthesis (glycolipid biosynthesis) in Edaphochlamys debaryana.
